Organism: Sphaerochaeta pleomorpha Grapes, genome GCF_000236685.1 (Spirochaetota); 2 of 2 orthologous groups of one pathway present.

- AsnA, Asparagine synthetase A (COG2502; EC 6.3.1.1): SPIGRAPES_RS03480 (WP_014269394.1, 344 aa)
- AsnB, Asparagine synthetase B (glutamine-hydrolyzing) (COG0367; EC 6.3.5.4): SPIGRAPES_RS08870 (WP_014270424.1, 561 aa)

Pathway or system: Asparagine biosynthesis.
